Organism: Gossypium hirsutum
Source: MapMan bin assignment (PLAZA 5.0)

MSH2-x heterodimer components (8):
Gohir.A06G061200, Gohir.D12G259600, Gohir.D09G046800, Gohir.A12G258300, Gohir.D06G059600, Gohir.A07G128100, Gohir.D07G132500, Gohir.A09G046500

MLH1-PMS1 heterodimer (4):
Gohir.A12G131500, Gohir.D13G122700, Gohir.A13G118900, Gohir.D12G135300

MapMan bin: DNA damage response > mismatch repair (MMR)
Identifier: 14.7
Parent bin: DNA damage response
Child terms with annotated genes: DNA damage response > mismatch repair (MMR) > MSH2-x mismatch repair heterodimer components (8); DNA damage response > mismatch repair (MMR) > MLH1-PMS1 heterodimer (4)
